1-deoxy-D-xylulose 5-phosphate biosynthesis in Devosia soli

Class: Metabolic intermediate biosynthesis. Proteins placed by automatic annotation (unreviewed entries).

Sub-pathway: 1-deoxy-D-xylulose 5-phosphate from D-glyceraldehyde 3-phosphate and pyruvate
Step 1 of 1: 1-deoxy-D-xylulose-5-phosphate synthase (EC 2.2.1.7). Genes: dxs (GGR20_002336, A0A7W6IN77)
  D-glyceraldehyde 3-phosphate + pyruvate + H(+) = 1-deoxy-D-xylulose 5-phosphate + CO2 [RHEA:12605]
